Reactions with no subsystem in unclassified Oscillospiraceae (metagenomic species pangenome msp_0192) (part 2 of 3)
Subsystem of Gut microbiome atlas model msp_0192, a genome-scale metabolic model of unclassified Oscillospiraceae (metagenomic species pangenome msp_0192). It holds 469 reactions.

149. isotetradecanoyl-Phosphatidylglycerophosphate phosphohydrolase, EC 3.1.3.27
   H2O + Diisotetradecanoylphosphatidylglycerophosphate -> Phosphate + H+ + Diisotetradecanoylphosphatidylglycerol  (cytosol)

150. isotetradecanoyl-phosphatidic acid phosphatase, EC 3.1.3.4
   H2O + 1,2-diisotetradecanoyl-sn-glycerol 3-phosphate -> Phosphate + H+ + 1,2-Diisotetradecanoyl-sn-glycerol  (cytosol)

151. isotetradecanoyl-Diacylglycerol kinase, EC 2.7.1.107
   ATP + 1,2-Diisotetradecanoyl-sn-glycerol -> ADP + 1,2-diisotetradecanoyl-sn-glycerol 3-phosphate  (cytosol)

152. isopentadecanoyl-glycerol-3-phosphate O-acyltransferase, EC 2.3.1.15
   Glycerol-3-phosphate + fa3coa -> CoA + 1-isopentadecanoyl-sn-glycerol 3-phosphate  (cytosol)

153. isopentadecanoyl-1-acylglycerol-3-phosphate O-acyltransferase, EC 2.3.1.51
   fa3coa + 1-isopentadecanoyl-sn-glycerol 3-phosphate -> CoA + 1,2-diisopentadecanoyl-sn-glycerol 3-phosphate  (cytosol)

154. isopentadecanoyl-phosphatidate cytidylyltransferase, EC 2.7.7.41
   CTP + 1,2-diisopentadecanoyl-sn-glycerol 3-phosphate <-> PPi + CDP-1,2-diisopentadecanoylglycerol  (cytosol)

155. isopentadecanoyl-CDPdiacylglycerol:sn-glycerol-3-phosphate 3-phosphatidyltransferase, EC 2.7.8.5
   Glycerol-3-phosphate + CDP-1,2-diisopentadecanoylglycerol -> CMP + Diisopentadecanoylphosphatidylglycerophosphate  (cytosol)

156. isopentadecanoyl-Phosphatidylglycerophosphate phosphohydrolase, EC 3.1.3.27
   H2O + Diisopentadecanoylphosphatidylglycerophosphate -> Phosphate + H+ + Diisopentadecanoylphosphatidylglycerol  (cytosol)

157. isopentadecanoyl-phosphatidic acid phosphatase, EC 3.1.3.4
   H2O + 1,2-diisopentadecanoyl-sn-glycerol 3-phosphate -> Phosphate + H+ + 1,2-Diisopentadecanoyl-sn-glycerol  (cytosol)

158. isopentadecanoyl-Diacylglycerol kinase, EC 2.7.1.107
   ATP + 1,2-Diisopentadecanoyl-sn-glycerol -> ADP + 1,2-diisopentadecanoyl-sn-glycerol 3-phosphate  (cytosol)

159. anteisopentadecanoyl-glycerol-3-phosphate O-acyltransferase, EC 2.3.1.15
   Glycerol-3-phosphate + fa4coa -> CoA + 1-anteisopentadecanoyl-sn-glycerol 3-phosphate  (cytosol)

160. anteisopentadecanoyl-1-acylglycerol-3-phosphate O-acyltransferase, EC 2.3.1.51
   fa4coa + 1-anteisopentadecanoyl-sn-glycerol 3-phosphate -> CoA + 1,2-dianteisopentadecanoyl-sn-glycerol 3-phosphate  (cytosol)

161. anteisopentadecanoyl-phosphatidate cytidylyltransferase, EC 2.7.7.41
   CTP + 1,2-dianteisopentadecanoyl-sn-glycerol 3-phosphate <-> PPi + CDP-1,2-dianteisopentadecanoylglycerol  (cytosol)

162. anteisopentadecanoyl-CDPdiacylglycerol:sn-glycerol-3-phosphate 3-phosphatidyltransferase, EC 2.7.8.5
   Glycerol-3-phosphate + CDP-1,2-dianteisopentadecanoylglycerol -> CMP + Dianteisopentadecanoylphosphatidylglycerophosphate  (cytosol)

163. anteisopentadecanoyl-Phosphatidylglycerophosphate phosphohydrolase, EC 3.1.3.27
   H2O + Dianteisopentadecanoylphosphatidylglycerophosphate -> Phosphate + H+ + Dianteisopentadecanoylphosphatidylglycerol  (cytosol)

164. anteisopentadecanoyl-phosphatidic acid phosphatase, EC 3.1.3.4
   H2O + 1,2-dianteisopentadecanoyl-sn-glycerol 3-phosphate -> Phosphate + H+ + 1,2-Dianteisopentadecanoyl-sn-glycerol  (cytosol)

165. anteisopentadecanoyl-Diacylglycerol kinase, EC 2.7.1.107
   ATP + 1,2-Dianteisopentadecanoyl-sn-glycerol -> ADP + 1,2-dianteisopentadecanoyl-sn-glycerol 3-phosphate  (cytosol)

166. isohexadecanoyl-glycerol-3-phosphate O-acyltransferase, EC 2.3.1.15
   Glycerol-3-phosphate + fa6coa -> CoA + 1-isohexadecanoyl-sn-glycerol 3-phosphate  (cytosol)

167. isohexadecanoyl-1-acylglycerol-3-phosphate O-acyltransferase, EC 2.3.1.51
   fa6coa + 1-isohexadecanoyl-sn-glycerol 3-phosphate -> CoA + 1,2-diisohexadecanoyl-sn-glycerol 3-phosphate  (cytosol)

168. isohexadecanoyl-phosphatidate cytidylyltransferase, EC 2.7.7.41
   CTP + 1,2-diisohexadecanoyl-sn-glycerol 3-phosphate <-> PPi + CDP-1,2-diisohexadecanoylglycerol  (cytosol)

169. isohexadecanoyl-CDPdiacylglycerol:sn-glycerol-3-phosphate 3-phosphatidyltransferase, EC 2.7.8.5
   Glycerol-3-phosphate + CDP-1,2-diisohexadecanoylglycerol -> CMP + Diisohexadecanoylphosphatidylglycerophosphate  (cytosol)

170. isohexadecanoyl-Phosphatidylglycerophosphate phosphohydrolase, EC 3.1.3.27
   H2O + Diisohexadecanoylphosphatidylglycerophosphate -> Phosphate + H+ + Diisohexadecanoylphosphatidylglycerol  (cytosol)

171. isohexadecanoyl-phosphatidic acid phosphatase, EC 3.1.3.4
   H2O + 1,2-diisohexadecanoyl-sn-glycerol 3-phosphate -> Phosphate + H+ + 1,2-Diisohexadecanoyl-sn-glycerol  (cytosol)

172. isohexadecanoyl-Diacylglycerol kinase, EC 2.7.1.107
   ATP + 1,2-Diisohexadecanoyl-sn-glycerol -> ADP + 1,2-diisohexadecanoyl-sn-glycerol 3-phosphate  (cytosol)

173. fatty-acid-CoA ligase (octadecanoate transport via vectoral Co-A coupling), EC 6.2.1.3
   ATP + CoA + H+ + ocdca -> PPi + AMP + strcoa  (cytosol)

174. stearoyl-1-acylglycerol-3-phosphate O-acyltransferase, EC 2.3.1.51
   strcoa + 1-octadecanoyl-sn-glycerol 3-phosphate -> CoA + 1,2-dioctadecanoyl-sn-glycerol 3-phosphate  (cytosol)

175. fatty-acid-CoA ligase (hexadecenoate transport via vectoral Co-A coupling), EC 6.2.1.3
   ATP + CoA + H+ + hexadecenoate -> PPi + AMP + Hexadecenoyl-CoA  (cytosol)

176. fatty-acid-CoA ligase (octadecenoate transport via vectoral Co-A coupling), EC 6.2.1.3
   ATP + CoA + H+ + octadecenoate -> PPi + AMP + Octadecenoyl-CoA  (cytosol)

177. Lysophospholipase L1 (2-acylglycerophosphotidate, n-C14:1) (periplasm), EC 3.1.1.5
   H2O + 1-tetradec-7-enoyl-sn-glycerol 3-phosphate -> H+ + Glycerol-3-phosphate + tetradecenoate  (cytosol)

178. fatty-acid-CoA ligase (tetradecenoate transport via vectoral Co-A coupling), EC 6.2.1.3
   ATP + CoA + H+ + tetradecenoate -> PPi + AMP + Tetradecenoyl-CoA  (cytosol)

179. CDP-diacylglycerol synthetase (n-C18:1), EC 2.7.7.41
   CTP + 1,2-dioctadec-11-enoyl-sn-glycerol 3-phosphate <-> PPi + CDP-1,2-dioctadec-11-enoylglycerol  (cytosol)

180. Phosphatidate phosphatase (n-C18:1), EC 3.1.3.4
   H2O + 1,2-dioctadec-11-enoyl-sn-glycerol 3-phosphate -> Phosphate + H+ + 1,2-Diacyl-sn-glycerol dioctadec-11-enoyl  (cytosol)

181. diacylglycerol kinase (n-C18:1), EC 2.7.1.107
   ATP + 1,2-Diacyl-sn-glycerol dioctadec-11-enoyl -> ADP + 1,2-dioctadec-11-enoyl-sn-glycerol 3-phosphate  (cytosol)

182. CDP-diacylglycerol synthetase (n-C14:1), EC 2.7.7.41
   CTP + 1,2-ditetradec-7-enoyl-sn-glycerol 3-phosphate <-> PPi + CDP-1,2-ditetradec-7-enoylglycerol  (cytosol)

183. Phosphatidate phosphatase (n-C14:1), EC 3.1.3.4
   H2O + 1,2-ditetradec-7-enoyl-sn-glycerol 3-phosphate -> Phosphate + H+ + 1,2-Diacyl-sn-glycerol ditetradec-7-enoyl  (cytosol)

184. diacylglycerol kinase (n-C14:1), EC 2.7.1.107
   ATP + 1,2-Diacyl-sn-glycerol ditetradec-7-enoyl -> ADP + 1,2-ditetradec-7-enoyl-sn-glycerol 3-phosphate  (cytosol)

185. 1-tetradecanoyl-sn-glycerol 3-phosphate O-acyltransferase (n-C12:0), EC 2.3.1.51
   Dodecanoyl-ACP + 1-dodecanoyl-sn-glycerol 3-phosphate -> ACP + 1,2-didodecanoyl-sn-glycerol 3-phosphate  (cytosol)

186. CDP-diacylglycerol synthetase (n-C12:0), EC 2.7.7.41
   CTP + 1,2-didodecanoyl-sn-glycerol 3-phosphate <-> PPi + CDP-1,2-didodecanoylglycerol  (cytosol)

187. Phosphatidate phosphatase (n-C12:0), EC 3.1.3.4
   H2O + 1,2-didodecanoyl-sn-glycerol 3-phosphate -> Phosphate + H+ + 1,2-Diacyl-sn-glycerol didodecanoyl  (cytosol)

188. diacylglycerol kinase (n-C12:0), EC 2.7.1.107
   ATP + 1,2-Diacyl-sn-glycerol didodecanoyl -> ADP + 1,2-didodecanoyl-sn-glycerol 3-phosphate  (cytosol)

189. Lysophospholipase L1 (2-acylglycerophosphotidate, n-C12:0) (periplasm), EC 3.1.1.5
   H2O + 1-dodecanoyl-sn-glycerol 3-phosphate -> H+ + Glycerol-3-phosphate + ddca  (cytosol)

190. fatty-acid-CoA ligase (dodecanoate transport via vectoral Co-A coupling), EC 6.2.1.3
   ATP + CoA + H+ + ddca -> PPi + AMP + Lauroyl-CoA  (cytosol)

191. Dethiobiotin:sulfur sulfurtransferase, EC 2.8.1.6
   2 S + Dethiobiotin -> BIOT + H2S  (cytosol)

192. Biotin:apo-[acetyl-CoA:carbondioxide ligase (ADP-forming)] ligase, EC 6.3.4.15
   ATP + H+ + BIOT + Apo-[acetyl-CoA carboxylase] -> PPi + AMP + Holo-[acetyl-CoA carboxylase]  (cytosol)

193. sn-Glycero-3-phospho-1-inositol glycerophosphohydrolase, EC 3.1.4.44, 3.1.4.46
   H2O + sn-glycero-3-Phospho-1-inositol -> Glycerol-3-phosphate + L-Inositol  (cytosol)

194. L-valine:NADP+ oxidoreductase (deaminating), EC 1.4.1.8
   NADPH + NH3 + H+ + 3-Methyl-2-oxobutanoate -> H2O + NADP + L-Valine  (cytosol)

195. S-(5-deoxy-D-ribos-5-yl)-L-homocysteine homocysteine-lyase, EC 4.4.1.21
   H2O + S-Ribosylhomocysteine -> D-Ribose + Homocysteine  (cytosol)

196. citrate hydro-lyase, EC 4.2.1.3
   Citrate <-> Isocitrate  (cytosol)

197. ATP:cellobiose 6-phosphotransferase, EC 2.7.1.85
   ATP + CELB -> ADP + cellobiose 6-phoshate  (cytosol)

198. Lactose 6-phosphate galactohydrolase, EC 3.2.1.23
   H2O + Lactose-6-phosphate -> Phosphate + H+ + LACT  (cytosol)

199. Lactose galactohydrolase, EC 3.2.1.108, 3.2.1.23
   H2O + LACT -> D-Glucose + Galactose  (cytosol)

200. Amylomaltase (maltohexaose), EC 2.4.1.25
   Maltose + Maltohexaose <-> D-Glucose + Maltoheptaose  (cytosol)

201. Glucokinase, EC 2.7.1.2
   ATP + D-Glucose -> ADP + beta-D-Glucose 6-phosphate  (cytosol)

202. beta-glucosidase (methyl-alpha-D-glucoside), EC 3.2.1.21
   H2O + alpha-Methyl-D-glucoside <-> D-Glucose + Methanol  (cytosol)

203. beta-glucosidase, EC 3.2.1.21
   H2O + beta-Methylglucoside <-> D-Glucose + Methanol  (cytosol)

204. aldose-1-epimerase, EC 5.1.3.3
   beta D-Galactose <-> Galactose  (cytosol)

205. butanoate:NAD+ delta2-oxidoreductase, EC 1.3.1.31
   NADH + H+ + 2-Butenoate -> NAD + Butyrate  (cytosol)

206. Isomaltose 6-alpha-D-glucanohydrolase, EC 3.2.1.10
   H2O + Brachiose -> 2 D-Glucose  (cytosol)

207. CTP:Sedoheptulose 7-phosphate 1-phosphotransferase, EC 2.7.1.11
   CTP + Sedoheptulose7-phosphate -> CDP + Sedoheptulose 1,7-bisphosphate  (cytosol)

208. UTP:Sedoheptulose 7-phosphate 1-phosphotransferase, EC 2.7.1.11
   UTP + Sedoheptulose7-phosphate -> UDP + Sedoheptulose 1,7-bisphosphate  (cytosol)

209. ITP:Sedoheptulose 7-phosphate 1-phosphotransferase, EC 2.7.1.11
   ITP + Sedoheptulose7-phosphate -> IDP + Sedoheptulose 1,7-bisphosphate  (cytosol)

210. 3-Hydroxy-2-methylpropanoate:NAD+ oxidoreductase, EC 1.1.1.31, 1.1.1.35
   NADH + H+ + 3-Oxo-2-methylpropanoate -> NAD + 3-Hydroxyisobutyrate  (cytosol)

211. Pyrimidine-5'-nucleotide phosphoribo(deoxyribo)hydrolase, EC 3.2.2.10
   H2O + Pyrimidine 5'-nucleotide -> 3 H+ + ribose-5-phosphate + Pyrimidine  (cytosol)

212. Pyrimidine-nucleoside:orthophosphate alpha-D-ribosyltransferase, EC 2.4.2.2
   Phosphate + N-D-Ribosylpyrimidine <-> Pyrimidine + Ribose 1-phosphate  (cytosol)

213. Purine nucleoside:orthophosphate ribosyltransferase, EC 2.4.2.1
   Phosphate + H+ + Nebularine <-> Purine + Ribose 1-phosphate  (cytosol)

214. NTP phosphohydrolase, EC 3.6.1.15
   H2O + NTP -> Phosphate + H+ + NDP  (cytosol)

215. Shikimate:NADP+ 5-oxidoreductase, EC 1.1.1.25
   NADPH + H+ + 5-Dehydroshikimate -> NADP + Shikimate  (cytosol)

216. O-Succinyl-L-homoserine succinate-lyase (adding cysteine), EC 2.5.1.48, 4.2.99.9
   Succinate + Cystathionine <-> L-Cysteine + O-Succinyl-L-homoserine  (cytosol)

217. phosphopantothenate-cysteine ligase, EC 6.3.2.5
   CTP + L-Cysteine + 4-phosphopantothenate -> Phosphate + H+ + CDP + (R)-4'-Phosphopantothenoyl-L-cysteine  (cytosol)

218. L-Arabinono-1,5-lactone lactonohydrolase, EC 3.1.1.17
   H2O + L-Arabinono-1,5-lactone -> H+ + L-Arabinonate  (cytosol)

219. Cyclopentanol:NAD+ oxidoreductase, EC 1.1.1.163
   NADH + H+ + Cyclopentanone -> NAD + Cyclopentanol  (cytosol)

220. 2-Acyl-sn-glycero-3-phosphocholine acylhydrolase, EC 3.1.1.5
   H2O + 3-Lysolecithin -> Carboxylic acid + H+ + Glycerophosphocholine  (cytosol)

221. (R)-10-Hydroxystearate 10-hydro-lyase, EC 4.2.1.53
   H2O + Oleate -> (R)-10-Hydroxystearate  (cytosol)

222. D-O-Phosphoserine phosphohydrolase, EC 3.1.3.3
   H2O + D-O-Phosphoserine -> Phosphate + H+ + D-Serine  (cytosol)

223. 2-Propyn-1-al:NAD+ oxidoreductase, EC 1.2.1.3
   H2O + NAD + 2-Propyn-1-al -> NADH + 2 H+ + Propynoate  (cytosol)

224. 2-Acetolactate carboxy-lyase, EC 4.1.1.5
   H+ + ALCTT <-> CO2 + ACTN  (cytosol)

225. dTDPglucose 4-epimerase, EC 5.1.3.2
   dTDPglucose <-> dTDP-galactose  (cytosol)

226. 3'-Ribonucleotide phosphohydrolase, EC 3.1.3.6
   H2O + 3'-Ribonucleotide -> Phosphate + H+ + Ribonucleoside  (cytosol)

227. (2R,3S)-2,3-dimethylmalate hydro-lyase (dimethylmaleate-forming), EC 4.2.1.85
   (2R,3S)-2,3-Dimethylmalate <-> H2O + Dimethylmaleic acid  (cytosol)

228. 1-Palmitoylglycerol-3-phosphate:NADP+ oxidoreductase, EC 1.1.1.101
   NADPH + H+ + Palmitoylglycerone phosphate -> NADP + 1-Palmitoylglycerol 3-phosphate  (cytosol)

229. Nucleoside-2',3'-cyclic-phosphate 3'-nucleotidohydrolase, EC 3.1.4.16
   H2O + 2',3'-Cyclic nucleotide -> Nucleoside 3'-phosphate  (cytosol)

230. Galactosylglycerol galactohydrolase, EC 3.2.1.23
   H2O + Galactosylglycerol -> Glycerol + Galactose  (cytosol)

231. N-Acetylmuramoyl-Ala amidohydrolase, EC 3.5.1.28
   H2O + N-Acetylmuramoyl-Ala <-> L-Alanine + N-Acetyl-D-muramoate  (cytosol)

232. N-Acetylmuramoyl-Ala amidohydrolase, EC 3.5.1.28
   H2O + N-Acetylmuramoyl-Ala <-> L-Alanine + N-Acetylmuramate  (cytosol)

233. O-Succinylbenzoyl-CoA 1,4-dihydroxy-2-naphthoate-lyase, EC 4.1.3.36
   Succinylbenzoyl-CoA -> CoA + 1-4-Dihydroxy-2-naphthoate  (cytosol)

234. Trihexosylceramide N-acetylhexosaminohydrolase, EC 3.2.1.52
   H2O + Globoside -> N-Acetyl-D-chondrosamine + Trihexosylceramide  (cytosol)

235. (S)-4-Amino-5-oxopentanoate:NADP+ 5-oxidoreductase, EC 1.2.1.41
   NADP + Phosphate + L-Glutamate1-semialdehyde <-> NADPH + L-Glutamyl 1-phosphate  (cytosol)

236. Androstan-3alpha,17beta-diol:NAD+ oxidoreductase, EC 1.1.1.53
   NADH + H+ + Androstanolone -> NAD + Androstan-3alpha,17beta-diol  (cytosol)

237. 1-(1-Alkenyl)-sn-glycero-3-phosphocholine acylhydrolase, EC 3.1.1.5
   H2O + 1-Alkenylglycerophosphocholine -> H+ + Glycerophosphocholine + Alkenate  (cytosol)

238. ATP:L-methione S-adenosyltransferase, EC 2.5.1.6
   H2O + ATP + Selenomethionine <-> Phosphate + PPi + Se-Adenosylselenomethionine  (cytosol)

239. rxn03282, EC 1.1.1.1
   NAD + 5beta-Cholestane-3alpha,7alpha,26-triol <-> NADH + H+ + 3alpha,7alpha-Dihydroxy-5beta-cholestan-26-al  (cytosol)

240. 3alpha,7alpha-Dihydroxy-5beta-cholestan-26-al:NAD+ oxidoreductase, EC 1.2.1.3
   H2O + NAD + 3alpha,7alpha-Dihydroxy-5beta-cholestan-26-al -> NADH + 2 H+ + 3alpha,7alpha-Dihydroxy-5beta-cholestanate  (cytosol)

241. Undecaprenyl-diphospho-N-acetylmuramoyl-(N-acetylglucosamine)-, EC 6.3.1.2
   ATP + NH3 + Undecaprenyl-diphospho-N-acetylmuramoyl--N-acetylglucosamine-L-ala-D-glu-meso-2-6-diaminopimeloyl-D-ala-D-ala -> ADP + Phosphate + H+ + Undecaprenyl-diphospho-N-acetylmuramoyl-(N-acetylglucosamine)-L-alanyl-D-glutaminyl-meso-2,6-diaminopimeloyl-D-alanyl-D-alanine  (cytosol)

242. Gal-beta1->3GalNAc-beta1->4Gal-beta1->4Glc-beta1->1'Cer, EC 3.2.1.23
   H2O + GA1 -> Galactose + GA2  (cytosol)

243. beta-D-Galactosyl-1,4-beta-D-glucosylceramide, EC 3.2.1.52
   H2O + GA2 -> N-Acetyl-D-chondrosamine + LacCer  (cytosol)

244. Acylneuraminyl hydrolase, EC 3.2.1.18
   H2O + GQ1 -> Neu5Ac + GT1b  (cytosol)

245. rxn03467, EC 3.2.1.18
   H2O + GT1b -> Neu5Ac + GD1b  (cytosol)

246. rxn03548, EC 1.1.1.1
   trans-3-Chloro-2-propene-1-ol -> 2 H+ + 3-Chloroallyl aldehyde  (cytosol)

247. ADPglucose:sn-glycerol-3-phosphate 2-beta-D-glucosyltransferase, EC 1.2.1.3
   H2O + 3-Chloroallyl aldehyde -> 3 H+ + cis-3-Chloroacrylic acid  (cytosol)

248. rxn03549, EC 1.1.1.1
   cis-3-Chloro-2-propene-1-ol -> 2 H+ + 3-Chloroallyl aldehyde  (cytosol)

249. trans-hexaprenyltranstransferase, EC 2.5.1.30
   Isopentenyldiphosphate + all-trans-Hexaprenyl diphosphate -> PPi + all-trans-Heptaprenyl diphosphate  (cytosol)

250. (R)-2-Hydroxyacid:NADP+ oxidoreductase, EC 1.1.1.272
   NADP + (S)-3-Sulfolactate <-> NADPH + H+ + 3-Sulfopyruvate  (cytosol)

251. nitric oxide, NAD(P)H2:oxygen oxidoreductase, EC 1.14.12.17
   NADH + 2 O2 + 2 NO -> NAD + H+ + 2 Nitrate  (cytosol)

252. Nitrite:(acceptor) oxidoreductase, EC 1.7.99.4
   2 H+ + 2 Cytochrome c2+ + Nitrate -> H2O + Nitrite + 2 Cytochrome c3+  (cytosol)

253. nitric oxide, NADPH2:oxygen oxidoreductase, EC 1.14.12.17
   NADPH + 2 O2 + 2 NO -> NADP + H+ + 2 Nitrate  (cytosol)

254. L-iditol:NAD+ 2-oxidoreductase, EC 1.1.1.14
   NADH + H+ + L-Sorbose -> NAD + L-Iditol  (cytosol)

255. di-trans,poly-cis-decaprenyl-diphosphate:isopentenyl-diphosphate, EC 2.5.1.31
   Isopentenyldiphosphate + all trans Decaprenyl diphosphate -> PPi + Bactoprenyl diphosphate  (cytosol)

256. murein polymerizing transglycosylase 2 (three linked units)
   Undecaprenyl-diphospho-N-acetylmuramoyl--N-acetylglucosamine-L-ala-D-glu-meso-2-6-diaminopimeloyl-D-ala-D-ala + two linked disacharide pentapeptide murein units (uncrosslinked, middle of chain) <-> Bactoprenyl diphosphate + three linked disacharide pentapeptide murein units (uncrosslinked, middle of chain)  (cytosol)

257. murein crosslinking transpeptidase 1A:(A2pm->D-ala) (periplasm)
   three linked disacharide pentapeptide murein units (uncrosslinked, middle of chain) <-> 2 D-Alanine + three disacharide linked murein units (pentapeptide crosslinked tetrapeptide (A2pm->D-ala) tetrapeptide corsslinked tetrapeptide (A2pm->D-ala)) (middle of chain)  (cytosol)

258. murein D,D-carboxypeptidase (murein5px4p) (periplasm), EC 3.4.16.4
   H2O + two disacharide linked murein units, pentapeptide crosslinked tetrapeptide (A2pm->D-ala) (middle of chain) <-> D-Alanine + two disacharide linked murein units, tetrapeptide corsslinked tetrapeptide (A2pm->D-ala) (middle of chain)  (cytosol)

259. murein D,D-carboxypeptidase (murein5px4px4p) (periplasm), EC 3.4.16.4
   H2O + three disacharide linked murein units (pentapeptide crosslinked tetrapeptide (A2pm->D-ala) tetrapeptide corsslinked tetrapeptide (A2pm->D-ala)) (middle of chain) <-> D-Alanine + three disacharide linked murein units (tetrapeptide crosslinked tetrapeptide (A2pm->D-ala) & tetrapeptide corsslinked tetrapeptide (A2pm->D-ala)) (middle of chain)  (cytosol)

260. murein D,D-carboxypeptidase (murein5p5p) (periplasm), EC 3.4.16.4
   H2O + two linked disacharide pentapeptide murein units (uncrosslinked, middle of chain) <-> D-Alanine + two linked disacharide pentapeptide and tetrapeptide murein units (uncrosslinked, middle of chain)  (cytosol)

261. murein D,D-carboxypeptidase (murein5p4p) (periplasm), EC 3.4.16.4
   H2O + two linked disacharide pentapeptide and tetrapeptide murein units (uncrosslinked, middle of chain) <-> D-Alanine + two linked disacharide tetrapeptide murein units (uncrosslinked, middle of chain)  (cytosol)

262. murein D,D-carboxypeptidase (murein5p3p) (periplasm), EC 3.4.16.4
   H2O + two linked disacharide pentapeptide and tripeptide murein units (uncrosslinked, middle of chain) <-> D-Alanine + two linked disacharide tetrapeptide and tripeptide murein units (uncrosslinked, middle of chain)  (cytosol)

263. murein L,D-carboxypeptidase (murein4p4p) (periplasm), EC 3.4.17.13
   H2O + two linked disacharide tetrapeptide murein units (uncrosslinked, middle of chain) <-> D-Alanine + two linked disacharide tetrapeptide and tripeptide murein units (uncrosslinked, middle of chain)  (cytosol)

264. murein L,D-carboxypeptidase (murein4p3p) (periplasm), EC 3.4.17.13
   H2O + two linked disacharide tetrapeptide and tripeptide murein units (uncrosslinked, middle of chain) <-> D-Alanine + two linked disacharide tripeptide murein units (uncrosslinked, middle of chain)  (cytosol)

265. murein D,D-endopeptidase (murein5px4p) (periplasm)
   H2O + two disacharide linked murein units, pentapeptide crosslinked tetrapeptide (A2pm->D-ala) (middle of chain) <-> two linked disacharide pentapeptide and tetrapeptide murein units (uncrosslinked, middle of chain)  (cytosol)

266. 5'-ribonucleotide phosphohydrolase, EC 3.1.3.5
   H2O + 5'-Ribonucleotide -> Phosphate + H+ + Ribonucleoside  (cytosol)

267. FACOAL140(ISO), EC 6.2.1.3
   ATP + CoA + H+ + fa1 -> PPi + AMP + fa1coa  (cytosol)

268. FACOAL150(anteiso), EC 6.2.1.3
   ATP + CoA + H+ + fa4 -> PPi + AMP + fa4coa  (cytosol)

269. FACOAL150(ISO), EC 6.2.1.3
   ATP + CoA + H+ + fa3 -> PPi + AMP + fa3coa  (cytosol)

270. FACOAL160(ISO), EC 6.2.1.3
   ATP + CoA + H+ + fa6 -> PPi + AMP + fa6coa  (cytosol)

271. FACOAL170(anteiso), EC 6.2.1.3
   ATP + CoA + H+ + fa12 -> PPi + AMP + fa12coa  (cytosol)

272. FACOAL170(ISO), EC 6.2.1.3
   ATP + CoA + H+ + fa11 -> PPi + AMP + fa11coa  (cytosol)

273. cysteine synthase (Thiosulfate), EC 4.2.99.8, 2.5.1.47, 2.5.1.49
   H2S2O3 + O-Acetyl-L-serine + trdrd -> Acetate + Sulfite + L-Cysteine + trdox  (cytosol)

274. Aldehyde:NAD+ oxidoreductase, EC 1.2.1.3
   H2O + NAD + RCHO -> NADH + Carboxylic acid + 2 H+  (cytosol)

275. 3-Acylpyruvate acylhydrolase, EC 3.7.1.5
   H2O + 3-Acylpyruvate -> Pyruvate + Carboxylic acid + H+  (cytosol)

276. Secondary_alcohol:NAD+ oxidoreductase, EC 1.1.1.1
   NADH + H+ + Ketone -> NAD + Secondary alcohol  (cytosol)

277. primary_alcohol:NADP+ oxidoreductase, EC 1.1.1.2, 1.1.1.71
   NADPH + H+ + RCHO -> NADP + 1-Alcohol  (cytosol)

278. Dethiobiotin:sulfur sulfurtransferase, EC 2.8.1.6
   2 S-Adenosyl-L-methionine + S + Dethiobiotin -> 2 L-Methionine + BIOT + 2 5'-Deoxyadenosine  (cytosol)

279. L-Histidinal:NAD+ oxidoreductase, EC 1.1.1.23
   2 NADH + H+ + L-Histidine -> H2O + 2 NAD + L-Histidinal  (cytosol)

280. 2-Lysophosphatidylcholine acylhydrolase, EC 3.1.1.5
   2 H2O + Lecithin -> 2 Carboxylic acid + 2 H+ + Glycerophosphocholine  (cytosol)

281. (S)-2-Hydroxy-acid:oxygen 2-oxidoreductase, EC 1.1.3.15
   O2 + (S)-2-Hydroxyacid -> H2O2 + 2-Oxo acid  (cytosol)

282. rxn05778, EC 1.4.1.1, 1.4.1.2, 1.4.1.3, 1.4.1.4, 1.4.1.5, 1.4.1.7, 1.4.1.8, 1.4.1.9, 1.4.1.10, 1.4.1.12, 1.4.1.15, 1.4.1.19, 1.4.1.20
   NADH + NH3 + 2-Oxo acid -> H2O + NAD + alpha-Amino acid  (cytosol)

283. rxn05779, EC 1.4.1.1, 1.4.1.2, 1.4.1.3, 1.4.1.4, 1.4.1.5, 1.4.1.7, 1.4.1.8, 1.4.1.9, 1.4.1.10, 1.4.1.12, 1.4.1.15, 1.4.1.19, 1.4.1.20
   NADPH + NH3 + 2-Oxo acid -> H2O + NADP + alpha-Amino acid  (cytosol)

284. triacylglycerol acylhydrolase, EC 3.1.1.3, 3.1.1.34, 3.1.1.79
   H2O + Triglyceride -> Carboxylic acid + H+ + 1,2-Diacyl-sn-glycerol  (cytosol)

285. 1,2-Diacyl-sn-glycerol acylhydrolase, EC 3.1.1.3
   H2O + 1,2-Diacyl-sn-glycerol -> Carboxylic acid + H+ + 2-Glyceride  (cytosol)

286. acyl-[acyl-carrier-protein]:NAD+ oxidoreductase, EC 1.3.1.9
   NADH + H+ + trans-2,3-Dehydroacyl-[acyl-carrier protein] -> NAD + Acyl-[acyl-carrier protein]  (cytosol)

287. Acyl-[acyl-carrier protein]:NADP+ oxidoreductase (A-specific), EC 1.3.1.10, 1.3.1.39
   NADPH + H+ + trans-2,3-Dehydroacyl-[acyl-carrier protein] -> NADP + Acyl-[acyl-carrier protein]  (cytosol)

288. NADH:ubiquinone oxidoreductase, EC 1.6.5.3
   NADH + H+ + Q -> NAD + QH2  (cytosol)

289. rxn06285, EC 2.1.1.72
   S-Adenosyl-L-methionine + DNA adenine -> S-Adenosyl-homocysteine + H+ + DNA 6-methylaminopurine  (cytosol)

290. S-Adenosyl-L-methionine:DNA-cytosine N-methyltransferase, EC 2.1.1.113
   S-Adenosyl-L-methionine + DNA cytosine -> S-Adenosyl-homocysteine + H+ + DNA N4-methylcytosine  (cytosol)

291. tRNA-uridine uracilmutase, EC 5.4.99.12
   tRNA uridine -> tRNA pseudouridine  (cytosol)

292. alpha-L-fucoside fucohydrolase, EC 3.2.1.51
   H2O + alpha-L-Fucoside -> Alcohol + L-Fucose  (cytosol)

293. (3R)-3-Hydroxyacyl-CoA hydro-lyase, EC 4.2.1.17
   (R)-3-Hydroxyacyl-CoA <-> H2O + cis-2,3-Dehydroacyl-CoA  (cytosol)

294. ADP-D-ribosyl-[dinitrogen reductase] ADPribosylhydrolase, EC 3.2.2.24
   H2O + ADP-D-ribosyl-[dinitrogen reductase] <-> ADP-D-ribose + [Dinitrogen reductase]  (cytosol)

295. rxn06394, EC 3.2.1.18
   H2O + GM3 -> Neu5Ac + LacCer  (cytosol)

296. tRNA-guanine:queuine tRNA-ribosyltransferase, EC 2.4.2.29
   Base Q + tRNA guanine -> H+ + Guanine + tRNA queuine  (cytosol)

297. Monoamide of a dicarboxylic acid amidohydrolase, EC 3.5.1.3
   H2O + Monoamide of a dicarboxylic acid -> NH3 + Dicarboxylate  (cytosol)

298. (S)-2-haloacid halidohydrolase, EC 3.8.1.2, 3.8.1.10
   H2O + (S)-2-Haloacid <-> 2 H+ + Halide + (R)-2-Hydroxyacid  (cytosol)

299. Monocarboxylic acid amide amidohydrolase, EC 3.5.1.4
   H2O + Monocarboxylic acid amide -> NH3 + Carboxylic acid  (cytosol)

300. S-(2-Hydroxyacyl)glutathione hydrolase, EC 3.1.2.6
   H2O + S-(2-Hydroxyacyl)glutathione -> GSH + 2-Hydroxy carboxylate  (cytosol)

301. arsenate reductase, EC 1.20.4.1
   2 GSH + 2 H+ + Arsenate <-> H2O + Oxidized glutathione + Arsenite  (cytosol)

302. Aminoacyl-tRNA aminoacylhydrolase, EC 3.1.1.29
   H2O + N-Substituted aminoacyl-tRNA -> H+ + tRNA + N-Substituted amino acid  (cytosol)

303. 2'-Deoxyribonucleoside triphosphate:oxydized-thioredoxin, EC 1.17.4.2
   Ribonucleoside triphosphate + trdrd -> H2O + 2'-Deoxyribonucleoside triphosphate + trdox  (cytosol)

304. biotin-carboxyl-carrier-protein:carbon-dioxide ligase (ADP-forming), EC 6.3.4.14
   ATP + H2CO3 + Holo-[carboxylase] <-> ADP + Phosphate + H+ + Carboxybiotin-carboxyl-carrier protein  (cytosol)

305. UDP-N-acetyl-D-glucosamine:N-acetyl-D-glucosaminyl diphosphodolichol, EC 2.4.1.141
   UDP-N-acetylglucosamine + N-Acetyl-D-glucosaminyldiphosphodolichol <-> UDP + Chitobiosyldiphosphodolichol  (cytosol)

306. rxn06760, EC 3.2.1.18
   H2O + GD1a -> Neu5Ac + GM1  (cytosol)

307. D-Galactosyl-N-acetyl-D-galactosaminyl-(N-acetylneuraminyl)-D-, EC 3.2.1.23
   H2O + GM1 -> Galactose + GM2  (cytosol)

308. rxn06752, EC 3.2.1.18
   H2O + GM2 -> Neu5Ac + GA2  (cytosol)

309. Cyanoglycoside glucohydrolase, EC 3.2.1.21
   H2O + Cyanoglycoside -> D-Glucose + Cyanohydrin  (cytosol)

310. rxn06889, EC 1.1.1.1
   cis-3-Chloro-2-propene-1-ol -> 2 H+ + cis-3-Chloroallyl aldehyde  (cytosol)

311. Formyl-L-methionyl peptide amidohydrolase, EC 3.5.1.88
   H2O + Formyl-L-methionyl peptide <-> Formate + H+ + Methionyl peptide  (cytosol)

312. rubredoxin:superoxide oxidoreductase, EC 1.15.1.2
   2 H+ + O2- + Reduced rubredoxin <-> H2O2 + Oxidized rubredoxin  (cytosol)

313. rxn07056, EC 3.5.1.1, 3.5.1.2, 3.5.1.3, 3.5.1.4, 3.5.1.5, 3.5.1.6, 3.5.1.12, 3.5.1.19, 3.5.1.20, 3.5.1.29, 3.5.1.30, 3.5.1.35, 3.5.1.38, 3.5.1.42, 3.5.1.43, 3.5.1.44
   H2O + Amide -> NH3 + Carboxylic acid  (cytosol)